xyloglucan degradation II (exoglucanase) in Penicillium oxalicum
Subsystem of Poxalicum (Penicillium-GEMs), a genome-scale metabolic model of Penicillium oxalicum. It holds 3 reactions and 1 gene.
The model file names no subsystems; reactions are grouped by the subsystem or pathway that their identifiers have in BiGG, VMH, KEGG or MetaCyc, so a group may be only a fragment of its pathway.

1. xyloglucan XLLG oligosaccharide beta-galactosidase (RXN-12400)
   XLLG xyloglucan oligosaccharide + 2 H2O => 2 D-galactopyranose (D-galactopyranose_CCO-CYTOSOL) + XXXG xyloglucan oligosaccharide
   Genes: 280

2. xyloglucan XLXG oligosaccharide beta-galactosidase (RXN-12399)
   H2O + XLXG xyloglucan oligosaccharide => XXXG xyloglucan oligosaccharide + D-galactopyranose (D-galactopyranose_CCO-CYTOSOL)
   Genes: 280

3. xyloglucan XXLG oligosaccharide beta-galactosidase (RXN-12398)
   XXLG xyloglucan oligosaccharide + H2O => XXXG xyloglucan oligosaccharide + D-galactopyranose (D-galactopyranose_CCO-CYTOSOL)
   Genes: 280